A KEGG organism pathway
Organism: Falco cherrug (Saker falcon) (Eukaryotes > Animals > Birds > Falconiformes)
Derived from the reference map by orthology, which does not show that the pathway is active here.

[Reactions]
* 3-Methyl-2-oxobutanoic acid => L-Valine. L-Valine + 2-Oxoglutarate <=> 3-Methyl-2-oxobutanoic acid + L-Glutamate (R01214, EC 2.6.1.42). Catalysed by branched-chain amino acid aminotransferase: BCAT1 (102056136).
* (S)-3-Methyl-2-oxopentanoic acid => L-Isoleucine. L-Isoleucine + 2-Oxoglutarate <=> (S)-3-Methyl-2-oxopentanoic acid + L-Glutamate (R02199, EC 2.6.1.42). Catalysed by branched-chain amino acid aminotransferase: BCAT1.
* L-Threonine => 2-Oxobutanoate. L-Threonine <=> 2-Oxobutanoate + Ammonia (R00996, EC 4.3.1.19). Catalysed by threonine dehydratase: 102048466; L-serine/L-threonine ammonia-lyase: SDSL (102058625).
* L-Leucine <=> 4-Methyl-2-oxopentanoate. L-Leucine + 2-Oxoglutarate <=> 4-Methyl-2-oxopentanoate + L-Glutamate (R01090, EC 2.6.1.42). Catalysed by branched-chain amino acid aminotransferase: BCAT1.

The pathway described above: Valine, leucine and isoleucine biosynthesis - Falco cherrug (Saker falcon)
KEGG pathway fch00290
Class: Metabolism > Amino acid metabolism
